Endocrine and other factor-regulated calcium reabsorption - Pteropus vampyrus (large flying fox)
KEGG pathway pvp04961
Organism: Pteropus vampyrus (large flying fox) (Eukaryotes > Animals > Mammals > Chiroptera)
Derived from the reference map by orthology, which does not show that the pathway is active here.
Class: Organismal Systems > Excretory system

Calcium (Ca2+) is essential for numerous physiological functions including intracellular signalling processes, neuronal excitability, muscle contraction and bone formation. Therefore, its homeostasis is finely maintained through the coordination of intestinal absorption, renal reabsorption, and bone resorption. In kidney, the late part of the distal convoluted tubule (DCT) and the connecting tubule (CNT) are the site of active Ca2+ transport and precisely regulate Ca2+ reabsorption. Following Ca2+ entry through TRPV5, Ca2+ bound to calbindin-D28K diffuses to the basolateral side, where it is extruded into the blood compartment through NCX1 and to a lesser extent PMCA1b. In the urinary compartment, both klotho and tissue kallikrein (TK) increase the apical abundance of TRPV5. In the blood compartment, PTH, 1,25(OH)2D3 and estrogen increase the transcription and protein expression of the luminal Ca2+ channels, calbindins, and the extrusion systems.

Interactions and regulation (reference wiring, genes placed by orthology):
Key: -> activation, -| inhibition, => induced expression, =| repressed expression, --- binding, -+- dissociation, ..> indirect effect, -/- lost interaction, ... state change.
PTH -> PTH1R
PTH1R -> 105296083 [GNAS]
105296083 [GNAS] -> ADCY6/ADCY9
ADCY6/ADCY9 -> 3',5'-Cyclic AMP
3',5'-Cyclic AMP -> PRKACB/PRKACA
PRKACB/PRKACA -> TRPV5/105310511 [TRPV5] (phosphorylation)
Calcitriol --- VDR
VDR => TRPV5/105310511 [TRPV5]; CALB1; SLC8A2/SLC8A3/SLC8A1
Estradiol-17beta --- ESR1
ESR1 => TRPV5/105310511 [TRPV5]; CALB1; ATP2B2 group (ATP2B2, ATP2B4, ATP2B1, ATP2B3); SLC8A2/SLC8A3/SLC8A1
RAB11A --- TRPV5/105310511 [TRPV5]
TRPV5/105310511 [TRPV5] --- RAB11A
KL -> ATP1A3 group (ATP1A3, ATP1A1, ATP1A4, ATP1B4, ATP1B1, ATP1B3, ATP1B2, 105300716 [ATP1A])
ATP1A3 group -> SLC8A2/SLC8A3/SLC8A1 (indirect effect)
KLK1 -> BDKRB2
BDKRB2 -> 105302452 [GNAQ]
105302452 [GNAQ] -> PLCB3 group (PLCB3, PLCB2, PLCB4, PLCB1)
PLCB3 group -> Diacylglycerol
Diacylglycerol -> PRKCA/PRKCG/105308818 [PRKCB]
PRKCA/PRKCG/105308818 [PRKCB] -> TRPV5/105310511 [TRPV5] (phosphorylation)
KL -> TRPV5/105310511 [TRPV5]
Calcium cation --- CALB1
Calcium cation -+- CALB1

Genes:
PTH (105301478): parathyroid hormone [K05261]
PTH1R (105302401): LOW QUALITY PROTEIN: parathyroid hormone/parathyroid hormone-related peptide receptor [K04585]
105296083: neuroendocrine secretory protein 55-like [K04632]
ADCY6 (105297518): adenylate cyclase type 6 isoform X1 [K08046; EC 4.6.1.1]
ADCY9 (105303095): adenylate cyclase type 9 [K08049; EC 4.6.1.1]
PRKACB (105289063): cAMP-dependent protein kinase catalytic subunit beta isoform X1 [K04345; EC 2.7.11.11]
PRKACA (105308501): cAMP-dependent protein kinase catalytic subunit alpha [K04345; EC 2.7.11.11]
VDR (105297502): vitamin D3 receptor [K08539]
ESR1 (105293851): estrogen receptor [K08550]
TRPV5 (105304141): transient receptor potential cation channel subfamily V member 5 [K04974]
105310511: transient receptor potential cation channel subfamily V member 6-like [K04974]
KL (105293307): klotho [K14756; EC 3.2.1.31]
DNM3 (105299800): dynamin-3 isoform X3 [K01528; EC 3.6.5.5]
DNM1 (105294820): dynamin-1 isoform X5 [K01528; EC 3.6.5.5]
DNM2 (105305660): dynamin-2 [K23484; EC 3.6.5.5]
AP2A2 (105305962): AP-2 complex subunit alpha-2 [K11824]
AP2A1 (105301729): AP-2 complex subunit alpha-1 [K11824]
AP2B1 (105304972): AP-2 complex subunit beta isoform X1 [K11825]
AP2M1 (105307108): AP-2 complex subunit mu isoform X1 [K11826]
AP2S1 (105297318): AP-2 complex subunit sigma [K11827]
CLTA (105296219): clathrin light chain A [K04644]
CLTB (105293528): clathrin light chain B [K04645]
CLTCL1 (105289410): LOW QUALITY PROTEIN: clathrin heavy chain 2 [K04646]
CLTC (105302106): clathrin heavy chain 1 isoform X1 [K04646]
RAB11A (105309896): ras-related protein Rab-11A [K07904]
CALB1 (105304155): calbindin [K14757]
ATP1A3 (105307345): sodium/potassium-transporting ATPase subunit alpha-3 [K01539; EC 7.2.2.13]
ATP1A1 (105297909): sodium/potassium-transporting ATPase subunit alpha-1 [K01539; EC 7.2.2.13]
ATP1A4 (105300714): sodium/potassium-transporting ATPase subunit alpha-4 [K01539; EC 7.2.2.13]
105300716: sodium/potassium-transporting ATPase subunit alpha-2 [K01539; EC 7.2.2.13]
ATP1B4 (105304250): protein ATP1B4 isoform X1 [K01540]
ATP1B1 (105308975): sodium/potassium-transporting ATPase subunit beta-1 [K01540]
ATP1B3 (105290354): sodium/potassium-transporting ATPase subunit beta-3 [K01540]
ATP1B2 (105291225): sodium/potassium-transporting ATPase subunit beta-2 [K01540]
SLC8A2 (105304212): sodium/calcium exchanger 2 [K05849]
SLC8A3 (105307907): sodium/calcium exchanger 3 isoform X1 [K05849]
SLC8A1 (105292942): sodium/calcium exchanger 1 isoform X4 [K05849]
ATP2B2 (105299030): plasma membrane calcium-transporting ATPase 2 isoform X1 [K05850; EC 7.2.2.10]
ATP2B4 (105300690): plasma membrane calcium-transporting ATPase 4 isoform X1 [K05850; EC 7.2.2.10]
ATP2B1 (105293232): plasma membrane calcium-transporting ATPase 1 isoform X1 [K05850; EC 7.2.2.10]
ATP2B3 (105302474): plasma membrane calcium-transporting ATPase 3 [K05850; EC 7.2.2.10]
KLK1 (105307422): kallikrein-1 [K01325; EC 3.4.21.35]
BDKRB2 (105298796): B2 bradykinin receptor [K03916]
105302452: guanine nucleotide-binding protein G(q) subunit alpha [K04634]
PLCB3 (105297846): 1-phosphatidylinositol 4,5-bisphosphate phosphodiesterase beta-3 [K05858; EC 3.1.4.11]
PLCB2 (105288781): 1-phosphatidylinositol 4,5-bisphosphate phosphodiesterase beta-2 [K05858; EC 3.1.4.11]
PLCB4 (105298737): 1-phosphatidylinositol 4,5-bisphosphate phosphodiesterase beta-4 isoform X1 [K05858; EC 3.1.4.11]
PLCB1 (105299444): 1-phosphatidylinositol 4,5-bisphosphate phosphodiesterase beta-1 [K05858; EC 3.1.4.11]
PRKCA (105297702): protein kinase C alpha type isoform X1 [K02677; EC 2.7.11.13]
105308818: protein kinase C beta type [K19662; EC 2.7.11.13]
PRKCG (105309462): protein kinase C gamma type [K19663; EC 2.7.11.13]

Compounds on the reference map, across all species:
Calcium cation; Diacylglycerol; Potassium cation; 3',5'-Cyclic AMP; Estradiol-17beta; D-myo-Inositol 1,4,5-trisphosphate; Sodium cation; Calcitriol

Related pathways:
Endocytosis; Tight junction
